Organism: Jiangella aurantiaca. Proteins placed by automatic annotation (unreviewed entries).

Member: pyridoxal 5'-phosphate synthase (glutamine hydrolyzing) (EC 4.3.3.6). Genes: pdxS (E1262_16255, A0A4R5AC27)
  aldehydo-D-ribose 5-phosphate + D-glyceraldehyde 3-phosphate + L-glutamine = pyridoxal 5'-phosphate + L-glutamate + phosphate + 3 H2O + H(+) [RHEA:31507]
Member: pyridoxal 5'-phosphate synthase (glutamine hydrolyzing) (EC 4.3.3.6); glutaminase (EC 3.5.1.2). Genes: pdxT (E1262_16245, A0A4R5AAY8)
  aldehydo-D-ribose 5-phosphate + D-glyceraldehyde 3-phosphate + L-glutamine = pyridoxal 5'-phosphate + L-glutamate + phosphate + 3 H2O + H(+) [RHEA:31507]
  L-glutamine + H2O = L-glutamate + NH4(+) [RHEA:15889]

Pathway: pyridoxal 5'-phosphate biosynthesis (cofactor biosynthesis) in Jiangella aurantiaca.
